NAD(+) biosynthesis in Cyphellophora attinorum

Class: Cofactor biosynthesis. Proteins placed by automatic annotation (unreviewed entries).

Sub-pathway: nicotinate D-ribonucleotide from nicotinate
Step 1 of 1: nicotinate phosphoribosyltransferase (EC 6.3.4.21). Genes: AB675_515 (A0A0N0NSB5)
  5-phospho-alpha-D-ribose 1-diphosphate + nicotinate + ATP + H2O = nicotinate beta-D-ribonucleotide + ADP + phosphate + diphosphate [RHEA:36163]

Sub-pathway: quinolinate from L-kynurenine
Step 1 of 3: kynurenine 3-monooxygenase (EC 1.14.13.9). Genes: BNA4 (AB675_284, A0A0N1P3N0)
  L-kynurenine + NADPH + O2 + H(+) = 3-hydroxy-L-kynurenine + NADP(+) + H2O [RHEA:20545]
Step 2 of 3: kynureninase (EC 3.7.1.3). Genes: BNA5 (AB675_2467, A0A0N0NRM5)
  L-kynurenine + H2O = anthranilate + L-alanine + H(+) [RHEA:16813]
  3-hydroxy-L-kynurenine + H2O = 3-hydroxyanthranilate + L-alanine + H(+) [RHEA:25143]
Step 2 of 3: kynureninase (EC 3.7.1.3). Genes: BNA5 (AB675_8003, A0A0N1HAN4)
  3-hydroxy-L-kynurenine + H2O = 3-hydroxyanthranilate + L-alanine + H(+) [RHEA:25143]
  L-kynurenine + H2O = anthranilate + L-alanine + H(+) [RHEA:16813]

Sub-pathway: nicotinate D-ribonucleotide from quinolinate
Step 1 of 1: nicotinate-nucleotide diphosphorylase (carboxylating) (EC 2.4.2.19). Genes: AB675_5466 (A0A0N1P093)
  nicotinate beta-D-ribonucleotide + CO2 + diphosphate = quinolinate + 5-phospho-alpha-D-ribose 1-diphosphate + 2 H(+) [RHEA:12733]

Sub-pathway: deamido-NAD(+) from nicotinate D-ribonucleotide
Step 1 of 1: nicotinate-nucleotide adenylyltransferase (EC 2.7.7.18); nicotinamide-nucleotide adenylyltransferase (EC 2.7.7.1). Genes: AB675_11289 (A0A0N1H4B0)
  nicotinate beta-D-ribonucleotide + ATP + H(+) = deamido-NAD(+) + diphosphate [RHEA:22860]
  beta-nicotinamide D-ribonucleotide + ATP + H(+) = diphosphate + NAD(+) [RHEA:21360]

Sub-pathway: NAD(+) from deamido-NAD(+) (L-Gln route)
Step 1 of 1: NAD(+) synthase (glutamine-hydrolyzing) (EC 6.3.5.1). Genes: AB675_5433 (A0A0N0NNS5)
  deamido-NAD(+) + L-glutamine + ATP + H2O = L-glutamate + AMP + diphosphate + NAD(+) + H(+) [RHEA:24384]
